EMBL GEMs Micavibrio aeruginosavorus ARL 13: Nucleotide Metabolism
Organism: Micavibrio aeruginosavorus ARL 13
3 reactions and 3 genes.
The model file names no subsystems; reactions are grouped by the subsystem or pathway that their identifiers have in BiGG, VMH, KEGG or MetaCyc, so a group may be only a fragment of its pathway.

reaction | equation | compartment | EC | gene rule | PMID
Adenylate kinase (Inorganic triphosphate) | AMP + Inorganic triphosphate <-> ADP + Diphosphate | cytosol | 2.7.4.3 | WP_014103643.1 | -
CTP synthase  NH3 | ATP + Ammonium + UTP -> ADP + CTP + 2 H+ + Phosphate | cytosol | 6.3.4.2 | WP_014102858.1 | -
5-Methylcytosine aminohydrolase | H+ + H2O + 5-Methylcytosine <-> Ammonium + Thymine | cytosol | 3.5.4.1 | WP_081463052.1 | -